Organism: Homo sapiens

Components:
1. MTOR (Serine/threonine-protein kinase mTOR, UniProt P42345)
2. THADA (tRNA (32-2'-O)-methyltransferase regulator THADA, UniProt Q6YHU6)
3. VSIG2 (V-set and immunoglobulin domain-containing protein 2, UniProt Q96IQ7)
4. XPO6 (Exportin-6, UniProt Q96QU8)
5. XPO5 (Exportin-5, UniProt Q9HAV4)

hu.MAP: huMAP3_01859.1
Evidence: machine learning method evidence used in automatic assertion (ECO:0008004)

Complex: Predicted complex MTOR-THADA-VSIG2-XPO5 and others
Complex Portal accession: CPX-13423